Ubiquinone biosynthesis in Roseovarius mucosus

Class: Cofactor biosynthesis. Proteins placed by automatic annotation (unreviewed entries).

Member: 4-hydroxybenzoate polyprenyltransferase (EC 2.5.1.39). Genes: ubiA (ROSMUCSMR3_00862, A0A1V0RKP8)
  all-trans-octaprenyl diphosphate + 4-hydroxybenzoate = 4-hydroxy-3-(all-trans-octaprenyl)benzoate + diphosphate [RHEA:27782]
Member: 2-methoxy-6-polyprenyl-1,4-benzoquinol methylase (EC 2.1.1.201); demethylmenaquinone methyltransferase (EC 2.1.1.163). Genes: ubiE (ROSMUCSMR3_01691, A0A1V0RN05)
  a 2-methoxy-6-(all-trans-polyprenyl)benzene-1,4-diol + S-adenosyl-L-methionine = a 5-methoxy-2-methyl-3-(all-trans-polyprenyl)benzene-1,4-diol + S-adenosyl-L-homocysteine + H(+) [RHEA:28286]
  a 2-demethylmenaquinol + S-adenosyl-L-methionine = a menaquinol + S-adenosyl-L-homocysteine + H(+) [RHEA:42640]
Member: 3-demethylubiquinol 3-O-methyltransferase (EC 2.1.1.64); 2-polyprenyl-6-hydroxyphenol methylase (EC 2.1.1.222). Genes: ubiG (ROSMUCSMR3_02103, A0A1V0RP70)
  a 3-demethylubiquinol + S-adenosyl-L-methionine = a ubiquinol + S-adenosyl-L-homocysteine + H(+) [RHEA:44380]
  a 3-(all-trans-polyprenyl)benzene-1,2-diol + S-adenosyl-L-methionine = a 2-methoxy-6-(all-trans-polyprenyl)phenol + S-adenosyl-L-homocysteine + H(+) [RHEA:31411]
Other members. Genes: ubiB (ROSMUCSMR3_01690, A0A1V0RN16), ubiH (ROSMUCSMR3_02977, A0A1V0RS51), ubiF (ROSMUCSMR3_03379, A0A1V0RST0)
